MapMan bin: Chromatin organisation > organelle machinery > plastid nucleoid-associated activities > regulatory protein (TCP34)
Species: Lotus japonicus
Database: MapMan bin assignment (PLAZA 5.0)
Identifier: 12.6.2.2
Parent bin: Chromatin organisation > organelle machinery > plastid nucleoid-associated activities

Genes assigned to this bin (1):
- Lj4g0023216
